A KEGG organism pathway
Organism: Klebsiella pneumoniae subsp. pneumoniae KPNIH30 (Prokaryotes > Bacteria > Enterobacteria > Klebsiella)
Genes are placed on KEGG's reference pathway by orthology. The organism may not use every step.

[Reactions]
Lactoyl-CoA => (S)-Lactate. Lactoyl-CoA + Acetate <=> (S)-Lactate + Acetyl-CoA (R05508, EC 2.8.3.1). Catalysed by propionate CoA-transferase: KPNIH30_13590.
Phenylacetaldehyde => Phenylacetic acid. Phenylacetaldehyde + NAD+ + H2O <=> Phenylacetic acid + NADH + H+ (R02536, EC 1.2.1.39). Catalysed by phenylacetaldehyde dehydrogenase: KPNIH30_06985, KPNIH30_12290.

[Compounds on the reference map, across all species]
Fumarate; Acetoacetate; (S)-Lactate; Acrylic acid; Homogentisate; 2-Hydroxy-2,4-pentadienoate; Phenylacetaldehyde; Lactoyl-CoA; Propenoyl-CoA; 4-Maleylacetoacetate; 4-Fumarylacetoacetate; Acrylamide; Acrylonitrile; 2-Phenylacetamide; 3-Hydroxyphenylacetate; 2-Hydroxyphenylacetate; Styrene; Styrene-cis-2,3-dihydrodiol; 3-Vinylcatechol; Phenylacetic acid; 2-Hydroxy-6-oxoocta-2,4,7-trienoate; Phenylacetonitrile; (Z)-Phenylacetaldehyde oxime; (S)-2-Phenyloxirane

Name of this pathway: Styrene degradation - Klebsiella pneumoniae subsp. pneumoniae KPNIH30
KEGG pathway kpw00643
Class: Metabolism > Xenobiotics biodegradation and metabolism

[Related pathways]
Citrate cycle (TCA cycle); Phenylalanine metabolism; Benzoate degradation; Pyruvate metabolism; Propanoate metabolism
